Propanoate metabolism - Pseudomonas glycinae
KEGG pathway pgy00640
Organism: Pseudomonas glycinae (Prokaryotes > Bacteria > other Gammaproteobacteria > Pseudomonas)
Derived from the reference map by orthology, which does not show that the pathway is active here.
Class: Metabolism > Carbohydrate metabolism

Methylcitrate cycle (module M00982, complete in this genome):
(1) Oxaloacetate + Propanoyl-CoA <=> 2-Methylcitrate. 2-Methylcitrate + CoA <=> Propanoyl-CoA + Oxaloacetate + H2O (R00931, EC 2.3.3.5). Catalysed by 2-methylcitrate synthase: AWU82_01790.
(2) 2-Methylcitrate => 2-Methyl-trans-aconitate. 2-Methylcitrate <=> 2-Methyl-trans-aconitate + H2O (R11263, EC 4.2.1.117). Catalysed by 2-methylcitrate dehydratase (2-methyl-trans-aconitate forming): acnD (AWU82_01795).
(3) 2-Methyl-trans-aconitate <=> (Z)-But-2-ene-1,2,3-tricarboxylate (R11264, EC 5.3.3.-). Catalysed by 2-methylaconitate isomerase: prpF (AWU82_01800).
* Alternative to steps 2-3: 2-Methylcitrate => (Z)-But-2-ene-1,2,3-tricarboxylate. 2-Methylcitrate <=> (Z)-But-2-ene-1,2,3-tricarboxylate + H2O (R04424, EC 4.2.1.79). Catalysed by 2-methylcitrate dehydratase: prpD (AWU82_01805).
(4) (Z)-But-2-ene-1,2,3-tricarboxylate <=> (2S,3R)-3-Hydroxybutane-1,2,3-tricarboxylate. (2S,3R)-3-Hydroxybutane-1,2,3-tricarboxylate <=> (Z)-But-2-ene-1,2,3-tricarboxylate + H2O (R04425, EC 4.2.1.99). Catalysed by aconitate hydratase 2 / 2-methylisocitrate dehydratase: acnB (AWU82_09775).
(5) (2S,3R)-3-Hydroxybutane-1,2,3-tricarboxylate <=> Succinate. (2S,3R)-3-Hydroxybutane-1,2,3-tricarboxylate <=> Pyruvate + Succinate (R00409, EC 4.1.3.30). Catalysed by methylisocitrate lyase: AWU82_01785.
(6) Succinate => Fumarate. Quinone + Succinate <=> Hydroquinone + Fumarate (R02164, EC 1.3.5.1). Catalysed by succinate dehydrogenase flavoprotein subunit: AWU82_01020; succinate dehydrogenase iron-sulfur subunit: sdhB (AWU82_01025); succinate dehydrogenase cytochrome b subunit: sdhC (AWU82_01010); succinate dehydrogenase membrane anchor subunit: sdhD (AWU82_01015).
(7) Fumarate => (S)-Malate. (S)-Malate <=> Fumarate + H2O (R01082, EC 4.2.1.2). Catalysed by fumarate hydratase, class I: AWU82_26280; fumarate hydratase, class II: aspA (AWU82_19620), AWU82_24440.
(8) (S)-Malate => Oxaloacetate. (S)-Malate + Quinone <=> Oxaloacetate + Hydroquinone (R00361, EC 1.1.5.4). Catalysed by malate dehydrogenase (quinone): mqo (AWU82_18315), mqo (AWU82_27745).

Further reactions:
* Propanoyl-CoA <=> Propenoyl-CoA. Electron-transferring flavoprotein + Propanoyl-CoA <=> Reduced electron-transferring flavoprotein + Propenoyl-CoA (R04432, EC 1.3.8.1). Catalysed by butyryl-CoA dehydrogenase: AWU82_13275.
* Propenoyl-CoA <=> 3-Hydroxypropionyl-CoA. 3-Hydroxypropionyl-CoA <=> Propenoyl-CoA + H2O (R03045, EC 4.2.1.17). Catalysed by enoyl-CoA hydratase: AWU82_13280; 3-hydroxyacyl-CoA dehydrogenase / enoyl-CoA hydratase / 3-hydroxybutyryl-CoA epimerase: AWU82_01660; 3-hydroxyacyl-CoA dehydrogenase / enoyl-CoA hydratase / 3-hydroxybutyryl-CoA epimerase / enoyl-CoA isomerase: fadB (AWU82_12020).
* 3-Oxopropanoate => Acetyl-CoA. 3-Oxopropanoate + CoA + NAD+ <=> Acetyl-CoA + CO2 + NADH + H+ (R00705, EC 1.2.1.18, 1.2.1.27). Catalysed by malonate-semialdehyde dehydrogenase (acetylating) / methylmalonate-semialdehyde dehydrogenase: mmsA (AWU82_05160), mmsA (AWU82_20330).
* 3-Oxopropanoate => Acetyl-CoA. 3-Oxopropanoate + CoA + NADP+ <=> Acetyl-CoA + CO2 + NADPH + H+ (R00706, EC 1.2.1.18). Catalysed by malonate-semialdehyde dehydrogenase (acetylating) / methylmalonate-semialdehyde dehydrogenase: mmsA.
* Propanoyl-CoA <=> Propionyladenylate. Propionyladenylate + CoA <=> AMP + Propanoyl-CoA (R00926, EC 6.2.1.1). Catalysed by acetyl-CoA synthetase: AWU82_13260, acs (AWU82_16175), acs (AWU82_25465).
* Propionyladenylate <=> Propanoate. ATP + Propanoate <=> Diphosphate + Propionyladenylate (R01354, EC 6.2.1.1). Catalysed by acetyl-CoA synthetase: AWU82_13260, acs.
* Propanoyl phosphate <=> Propanoyl-CoA. Propanoyl-CoA + Orthophosphate <=> Propanoyl phosphate + CoA (R00921, EC 2.3.1.8). Catalysed by phosphate acetyltransferase: AWU82_19465.
* Thiamin diphosphate + 2-Oxobutanoate => 2-(alpha-Hydroxypropyl)thiamine diphosphate. 2-Oxobutanoate + Thiamin diphosphate <=> 2-(alpha-Hydroxypropyl)thiamine diphosphate + CO2 (R10996, EC 1.2.4.4). Catalysed by 2-oxoisovalerate dehydrogenase E1 component subunit alpha: AWU82_09950; 2-oxoisovalerate dehydrogenase E1 component subunit beta: AWU82_09955.
* 2-(alpha-Hydroxypropyl)thiamine diphosphate + Enzyme N6-(lipoyl)lysine <=> Enzyme N6-(S-propyldihydrolipoyl)lysine + Thiamin diphosphate (R10997, EC 1.2.4.4). Catalysed by 2-oxoisovalerate dehydrogenase E1 component subunit alpha: AWU82_09950; 2-oxoisovalerate dehydrogenase E1 component subunit beta: AWU82_09955.
* Enzyme N6-(S-propyldihydrolipoyl)lysine => Enzyme N6-(dihydrolipoyl)lysine + Propanoyl-CoA. Propanoyl-CoA + Enzyme N6-(dihydrolipoyl)lysine <=> CoA + Enzyme N6-(S-propyldihydrolipoyl)lysine (R10998, EC 2.3.1.168). Catalysed by 2-oxoisovalerate dehydrogenase E2 component (dihydrolipoyl transacylase): AWU82_09960.
* Enzyme N6-(dihydrolipoyl)lysine => Enzyme N6-(lipoyl)lysine. Enzyme N6-(dihydrolipoyl)lysine + NAD+ <=> Enzyme N6-(lipoyl)lysine + NADH + H+ (R07618, EC 1.8.1.4). Catalysed by dihydrolipoyl dehydrogenase: lpdA (AWU82_01040), lpdA (AWU82_06590), lpdA (AWU82_09965).
* Propenoyl-CoA => Propanoyl-CoA. Propanoyl-CoA + NADP+ <=> Propenoyl-CoA + NADPH + H+ (R00919, EC 1.3.1.-). Catalysed by acrylyl-CoA reductase (NADPH): AWU82_12950.
* 3-Oxopropanoate <=> beta-Alanine. L-Alanine + 3-Oxopropanoate <=> Pyruvate + beta-Alanine (R00907, EC 2.6.1.18). Catalysed by beta-alanine--pyruvate transaminase: AWU82_05155.
* Acetyl-CoA => Malonyl-CoA. ATP + Acetyl-CoA + HCO3- <=> ADP + Orthophosphate + Malonyl-CoA (R00742, EC 6.4.1.2). Catalysed by acetyl-CoA carboxylase, biotin carboxylase subunit: accC (AWU82_04810); acetyl-CoA carboxylase carboxyl transferase subunit alpha: AWU82_03730; acetyl-CoA carboxylase carboxyl transferase subunit beta: AWU82_02480; acetyl-CoA carboxylase biotin carboxyl carrier protein: AWU82_04815.
* (S)-Methylmalonate semialdehyde => Propanoyl-CoA. (S)-Methylmalonate semialdehyde + CoA + NAD+ <=> Propanoyl-CoA + CO2 + NADH + H+ (R00935, EC 1.2.1.27). Catalysed by malonate-semialdehyde dehydrogenase (acetylating) / methylmalonate-semialdehyde dehydrogenase: mmsA.
* Succinate <=> Succinyl-CoA. ATP + Succinate + CoA <=> ADP + Orthophosphate + Succinyl-CoA (R00405, EC 6.2.1.5). Catalysed by succinyl-CoA synthetase alpha subunit: AWU82_01050; succinyl-CoA synthetase beta subunit: AWU82_01045.

Modules complete in this genome:
* Methylcitrate cycle (M00982)
